# Protein biosynthesis > organelle machinery > plastidial ribosome > small ribosomal subunit proteome > component psRPS6

Organism: Brachypodium distachyon
Source: MapMan bin assignment (PLAZA 5.0)

Genes assigned to this bin (1):
- LOC100828463 (30S ribosomal protein S6 alpha, chloroplastic)

Identifier: 17.7.2.2.6
Parent bin: Protein biosynthesis > organelle machinery > plastidial ribosome > small ribosomal subunit proteome
